One subsystem of EMBL GEMs Azoarcus toluclasticus ATCC 700605 MF63, a genome-scale metabolic model of Azoarcus toluclasticus ATCC 700605 MF63: 29 reactions and 21 genes.
The model file names no subsystems; reactions are grouped by the subsystem or pathway that their identifiers have in BiGG, VMH, KEGG or MetaCyc, so a group may be only a fragment of its pathway.

1. Acetaldehyde reversible transport
   Acetaldehyde [extracellular space] <=> Acetaldehyde [cytosol]
   Genes: none (spontaneous)

2. L alanine reversible transport via proton symport
   L-Alanine [extracellular space] + H+ [extracellular space] <=> L-Alanine [cytosol] + H+ [cytosol]
   Genes: WP_018992128.1

3. Alanine-Sodium symporter
   L-Alanine [extracellular space] + Sodium [extracellular space] => L-Alanine [cytosol] + Sodium [cytosol]
   Genes: WP_018990508.1

4. Aspartate transport via proton symport (2 H)
   L-Aspartate [extracellular space] + 2 H+ [extracellular space] => L-Aspartate [cytosol] + 2 H+ [cytosol]
   Genes: WP_018991896.1

5. Benzoate transport (diffusion)
   Benzoate [extracellular space] <=> Benzoate [cytosol]
   Genes: none (spontaneous)

6. Lysine/Cadaverine antiporter
   1,5-Diaminopentane [cytosol] + H+ [extracellular space] + L-Lysine [extracellular space] => H+ [cytosol] + L-Lysine [cytosol] + 1,5-Diaminopentane [extracellular space]

7. CO2 transporter via diffusion
   CO2 [extracellular space] <=> CO2 [cytosol]
   Genes: none (spontaneous)

8. D lactate transport via proton symport
   H+ [extracellular space] + D-Lactate [extracellular space] <=> H+ [cytosol] + D-Lactate [cytosol]
   Genes: WP_018990018.1

9. Fumarate transport via proton symport (2 H)
   Fumarate [extracellular space] + 2 H+ [extracellular space] => Fumarate [cytosol] + 2 H+ [cytosol]
   Genes: WP_018991896.1

10. Glycolate transport via proton symport, reversible
   Glycolate [extracellular space] + H+ [extracellular space] <=> Glycolate [cytosol] + H+ [cytosol]
   Genes: WP_018990018.1

11. H2O transport via diffusion
   H2O [extracellular space] <=> H2O [cytosol]
   Genes: none (spontaneous)

12. H2St
   Hydrogen sulfide [extracellular space] <=> Hydrogen sulfide [cytosol]
   Genes: none (spontaneous)

13. Potassium reversible transport  via proton symport
   H+ [extracellular space] + Potassium [extracellular space] => H+ [cytosol] + Potassium [cytosol]
   Genes: WP_018989115.1 or WP_018992859.1

14. L lactate reversible transport via proton symport
   H+ [extracellular space] + L-Lactate [extracellular space] <=> H+ [cytosol] + L-Lactate [cytosol]
   Genes: WP_018988893.1 or WP_018990018.1

15. Malate transport via proton symport (2 H)
   2 H+ [extracellular space] + L-Malate [extracellular space] => 2 H+ [cytosol] + L-Malate [cytosol]
   Genes: WP_018991896.1

16. Sodium proton antiporter  HNA is 11
   Sodium [cytosol] + H+ [extracellular space] => H+ [cytosol] + Sodium [extracellular space]
   Genes: WP_018989843.1 or WP_018990545.1 or WP_018990546.1 or WP_018990548.1 or WP_018991945.1 or WP_026296186.1

17. Ammonia reversible transport
   Ammonium [extracellular space] <=> Ammonium [cytosol]
   Genes: WP_018988522.1 (can also be spontaneous)

18. O2 transport  diffusion
   O2 [extracellular space] <=> O2 [cytosol]
   Genes: none (spontaneous)

19. Phosphate reversible transport via symport
   H+ [extracellular space] + Phosphate [extracellular space] <=> H+ [cytosol] + Phosphate [cytosol]
   Genes: WP_018991557.1 or WP_026295818.1

20. Pantothenate sodium symporter
   Sodium [extracellular space] + (R)-Pantothenate [extracellular space] <=> Sodium [cytosol] + (R)-Pantothenate [cytosol]
   Genes: WP_018992549.1

21. L proline reversible transport via proton symport
   H+ [extracellular space] + L-Proline [extracellular space] <=> H+ [cytosol] + L-Proline [cytosol]
   Genes: WP_018992549.1 or WP_026296213.1

22. Na+/Proline-L symporter
   Sodium [extracellular space] + L-Proline [extracellular space] => Sodium [cytosol] + L-Proline [cytosol]
   Genes: WP_018992549.1

23. Pyruvate transport in via proton symport
   H+ [extracellular space] + Pyruvate [extracellular space] <=> H+ [cytosol] + Pyruvate [cytosol]
   Genes: WP_018988893.1

24. L-serine via sodium symport
   Sodium [extracellular space] + L-Serine [extracellular space] => Sodium [cytosol] + L-Serine [cytosol]
   Genes: WP_018988469.1

25. Spermidine transport out via proton antiport
   Spermidine [cytosol] + H+ [extracellular space] => H+ [cytosol] + Spermidine [extracellular space]
   Genes: WP_018991432.1

26. Succinate transport via proton symport (2 H)
   2 H+ [extracellular space] + Succinate [extracellular space] => 2 H+ [cytosol] + Succinate [cytosol]
   Genes: WP_018991896.1

27. L-threonine  via sodium symport
   Sodium [extracellular space] + L-Threonine [extracellular space] => Sodium [cytosol] + L-Threonine [cytosol]
   Genes: WP_018988469.1

28. Urea transport via facilitate diffusion
   Urea [extracellular space] <=> Urea [cytosol]
   Genes: WP_018992803.1

29. Xanthosine transport in via proton symport
   H+ [extracellular space] + Xanthosine [extracellular space] <=> H+ [cytosol] + Xanthosine [cytosol]

Subsystem: Transport, extracellular